Organism: Rattus norvegicus (translated from human by orthology)

Regulation collected from pathway and interaction resources:
- A0A0G2JSI8 regulates transcription of [this gene product] [HTRIdb; PMID 20610535]
- Binding partners, no direction known: Hycc1 [HINT, HuRI; PMID 26571211, 29229838]

Target: Ttc7b
Identifier: A0A8I6A7F1